Vesicle trafficking > post-Golgi trafficking > clathrin coated vesicle (CCV) machinery > CCV accessory factor activities > clathrin uncoating protein (AUL)
Brassica oleracea, MapMan bin assignment (PLAZA 5.0)

Identifier: 22.3.1.8.4
Parent bin: Vesicle trafficking > post-Golgi trafficking > clathrin coated vesicle (CCV) machinery > CCV accessory factor activities

Genes assigned to this bin (11):
BolC7t42732H BolC5t31645H BolC5t30762H BolC3t19921H BolC6t39945H BolC1t00244H BolC6t39967H BolC6t40168H BolC7t42030H BolC2t11146H BolC3t20585H
